L-homocysteine biosynthesis in Antarcticibacterium arcticum

Class: Amino-acid biosynthesis. Proteins placed by automatic annotation (unreviewed entries).

Sub-pathway: L-homocysteine from S-adenosyl-L-homocysteine
Step 1 of 1: adenosylhomocysteinase (EC 3.13.2.1). Genes: ahcY (FK178_11325, A0A5B8YN54)
  S-adenosyl-L-homocysteine + H2O = L-homocysteine + adenosine [RHEA:21708]
